Organism: Trochodendron aralioides
Source: MapMan bin assignment (PLAZA 5.0)

AMP deaminase activities (4):
TAR369G1037, TAR627G1089, TAR629G0632, TAR633G0418

IMP dehydrogenase (2):
TAR627G0458, TAR629G2219

Synthetase (2):
TAR375G0364 TAR374G0019

MapMan bin: Nucleotide metabolism > purines > GMP biosynthesis
Identifier: 6.1.2
Parent bin: Nucleotide metabolism > purines
Child terms with annotated genes: Nucleotide metabolism > purines > GMP biosynthesis > AMP deaminase activities (4); Nucleotide metabolism > purines > GMP biosynthesis > IMP dehydrogenase (IMPDH) (2); Nucleotide metabolism > purines > GMP biosynthesis > GMP synthetase (GMPS) (2)
